# Riboflavin metabolism - Thalassoglobus polymorphus
KEGG pathway tpol00740
Organism: Thalassoglobus polymorphus (Prokaryotes > Bacteria > Planctomycetota > Thalassoglobus)
The steps and any description are KEGG's general ones. This genome's genes are matched to them by orthology.
Class: Metabolism > Metabolism of cofactors and vitamins

Riboflavin biosynthesis, plants and bacteria, GTP => riboflavin/FMN/FAD (module M00125, partly present):
(1) GTP => 2,5-Diamino-6-(5-phospho-D-ribosylamino)pyrimidin-4(3H)-one. GTP + 4 H2O <=> Formate + 2,5-Diamino-6-(5-phospho-D-ribosylamino)pyrimidin-4(3H)-one + 2 Orthophosphate (R00425, EC 3.5.4.25). Catalysed by 3,4-dihydroxy 2-butanone 4-phosphate synthase / GTP cyclohydrolase II: ribBA (Mal48_04560).
(2) 2,5-Diamino-6-(5-phospho-D-ribosylamino)pyrimidin-4(3H)-one => 5-Amino-6-(5'-phosphoribosylamino)uracil. 2,5-Diamino-6-(5-phospho-D-ribosylamino)pyrimidin-4(3H)-one + H2O <=> 5-Amino-6-(5'-phosphoribosylamino)uracil + Ammonia (R03459, EC 3.5.4.26). Catalysed by diaminohydroxyphosphoribosylaminopyrimidine deaminase / 5-amino-6-(5-phosphoribosylamino)uracil reductase: ribD (Mal48_40740).
(3) 5-Amino-6-(5'-phosphoribosylamino)uracil => 5-Amino-6-(5'-phospho-D-ribitylamino)uracil. 5-Amino-6-(5'-phospho-D-ribitylamino)uracil + NADP+ <=> 5-Amino-6-(5'-phosphoribosylamino)uracil + NADPH + H+ (R03458, EC 1.1.1.193). Catalysed by diaminohydroxyphosphoribosylaminopyrimidine deaminase / 5-amino-6-(5-phosphoribosylamino)uracil reductase: ribD.
(4) 5-Amino-6-(5'-phospho-D-ribitylamino)uracil => 5-Amino-6-(1-D-ribitylamino)uracil. Reaction R07280. No gene is listed for this step.
(5) New starting compound: D-Ribulose 5-phosphate => L-3,4-Dihydroxybutan-2-one 4-phosphate. D-Ribulose 5-phosphate <=> L-3,4-Dihydroxybutan-2-one 4-phosphate + Formate (R07281, EC 4.1.99.12). Catalysed by 3,4-dihydroxy 2-butanone 4-phosphate synthase / GTP cyclohydrolase II: ribBA.
(6) 5-Amino-6-(1-D-ribitylamino)uracil + L-3,4-Dihydroxybutan-2-one 4-phosphate => 6,7-Dimethyl-8-(D-ribityl)lumazine. 5-Amino-6-(1-D-ribitylamino)uracil + L-3,4-Dihydroxybutan-2-one 4-phosphate <=> 6,7-Dimethyl-8-(D-ribityl)lumazine + 2 H2O + Orthophosphate (R04457, EC 2.5.1.78). Catalysed by 6,7-dimethyl-8-ribityllumazine synthase: ribH (Mal48_11390).
(7) 6,7-Dimethyl-8-(D-ribityl)lumazine => Riboflavin. 2 6,7-Dimethyl-8-(D-ribityl)lumazine <=> Riboflavin + 5-Amino-6-(1-D-ribitylamino)uracil (R00066, EC 2.5.1.9). Catalysed by riboflavin synthase: ribE (Mal48_34710).
(8) Riboflavin => FMN. ATP + Riboflavin <=> ADP + FMN (R00549, EC 2.7.1.26). Catalysed by riboflavin kinase / FMN adenylyltransferase: ribF (Mal48_18310).
(9) FMN => FAD. ATP + FMN <=> Diphosphate + FAD (R00161, EC 2.7.7.2). Catalysed by riboflavin kinase / FMN adenylyltransferase: ribF.

Further reactions:
* Dimethylallyl phosphate + Reduced FMN => Prenylated FMNH2. Dimethylallyl phosphate + Reduced FMN <=> Prenylated FMNH2 + Orthophosphate (R11225, EC 2.5.1.129). Catalysed by flavin prenyltransferase: Mal48_41730.
* Dimethylallyl diphosphate => Dimethylallyl phosphate. Dimethylallyl diphosphate + H2O <=> Dimethylallyl phosphate + Orthophosphate (R12896, EC 3.6.1.-). Catalysed by ADP-ribose diphosphatase: nudF (Mal48_35070).
